Phaeobacter inhibens P88
========================

Carbohydrate-active enzymes of this genome, by CAZy family (locus or protein name [GenBank protein]).
Taxonomy ID: 221822
Lineage: cellular organisms; Bacteria; Pseudomonadati; Pseudomonadota; Alphaproteobacteria; Rhodobacterales; Roseobacteraceae; Phaeobacter
Glycoside Hydrolases (GH) in 30 proteins; GlycosylTransferases (GT) in 54 proteins; Carbohydrate Esterases (CE) in 5 proteins; Carbohydrate-Binding Modules (CBM) in 4 proteins

GH1
  PhaeoP88_00830 (BglA) [AUQ98225.1]
GH3
  PhaeoP88_01168 [AUQ98551.1]
GH13
  PhaeoP88_00835 (AglA) [AUQ98230.1]
GH16
  PhaeoP88_03753 [AUR01066.1]
GH18+CE4+GT2
  PhaeoP88_00146 [AUQ97558.1]
GH23
  PhaeoP88_04014 [AUR01326.1]
  PhaeoP88_04231 [AUR01543.1]
  PhaeoP88_04236 [AUR01548.1]
  PhaeoP88_04384 [AUR01696.1]
  PhaeoP88_04454 [AUR01766.1]
  PhaeoP88_04019 [AUR01331.1]
  PhaeoP88_04389 [AUR01701.1]
  PhaeoP88_02930 [AUR00267.1]
  PhaeoP88_01474 [AUQ98851.1]
  PhaeoP88_01883 [AUQ99254.1]
  PhaeoP88_00620 [AUQ98017.1]
GH25
  PhaeoP88_03032 [AUR00368.1]
GH36
  PhaeoP88_00784 (RafA) [AUQ98180.1]
GH42
  PhaeoP88_00778 (BgaB) [AUQ98174.1]
GH102
  PhaeoP88_03617 [AUR00934.1]
GH103
  PhaeoP88_03815 [AUR01128.1]
  PhaeoP88_03827 [AUR01140.1]
  PhaeoP88_03261 [AUR00591.1]
  PhaeoP88_03743 [AUR01056.1]
  PhaeoP88_01311 [AUQ98692.1]
GH108
  PhaeoP88_01770 [AUQ99141.1]
GH186
  PhaeoP88_01292 (MdoG) [AUQ98673.1]
GH188
  PhaeoP88_01367 [AUQ98747.1]
GHnc
  PhaeoP88_03667 [AUR00983.1]
  PhaeoP88_03414 [AUR00735.1]
GT1
  PhaeoP88_00428 [AUQ97830.1]
  PhaeoP88_00432 [AUQ97834.1]
GT2
  PhaeoP88_03756 [AUR01069.1]
  PhaeoP88_03760 [AUR01073.1]
  PhaeoP88_03755 [AUR01068.1]
  PhaeoP88_03761 [AUR01074.1]
  PhaeoP88_04596 [AUR01908.1]
  PhaeoP88_04602 [AUR01914.1]
  PhaeoP88_00540 [AUQ97937.1]
  PhaeoP88_00201 [AUQ97606.1]
  PhaeoP88_00541 [AUQ97938.1]
  PhaeoP88_01717 [AUQ99090.1]
  PhaeoP88_00668 [AUQ98065.1]
  PhaeoP88_02827 [AUR00170.1]
  PhaeoP88_00531 [AUQ97928.1]
  PhaeoP88_01291 (MdoH) [AUQ98672.1]
  PhaeoP88_00536 [AUQ97933.1]
GT4
  PhaeoP88_04603 [AUR01915.1]
  PhaeoP88_04634 [AUR01946.1]
  PhaeoP88_00431 (WcaL) [AUQ97833.1]
  PhaeoP88_00430 [AUQ97832.1]
  PhaeoP88_01065 (LpcC) [AUQ98449.1]
  PhaeoP88_00530 [AUQ97927.1]
GT11
  PhaeoP88_03388 [AUR00709.1]
GT14
  PhaeoP88_03691 [AUR01007.1]
  PhaeoP88_02987 [AUR00324.1]
GT19
  PhaeoP88_01494 (LpxB) [AUQ98871.1]
GT25
  PhaeoP88_03383 [AUR00704.1]
GT26
  PhaeoP88_00539 (fragment) [AUQ97936.1]
GT28
  PhaeoP88_01008 (MurG) [AUQ98392.1]
GT30
  PhaeoP88_01066 (WaaA) [AUQ98450.1]
  PhaeoP88_03433 [AUR00754.1]
GT32+GTnc
  PhaeoP88_02305 [AUQ99661.1]
GT41
  PhaeoP88_01613 [AUQ98989.1]
  PhaeoP88_03207 [AUR00538.1]
  PhaeoP88_01799 [AUQ99170.1]
GT51
  PhaeoP88_02974 [AUR00311.1]
  PhaeoP88_03708 [AUR01022.1]
  PhaeoP88_00087 [AUQ97499.1]
  PhaeoP88_02074 (MrcA) [AUQ99440.1]
  PhaeoP88_02414 [AUQ99769.1]
GT107+GT107
  PhaeoP88_00937 (KpsC) [AUQ98327.1]
GT119
  PhaeoP88_02693 (MrdB) [AUR00037.1]
  PhaeoP88_01007 (FtsW) [AUQ98391.1]
GTnc
  PhaeoP88_03762 (ExoL) [AUR01075.1]
  PhaeoP88_03916 [AUR01228.1]
  PhaeoP88_01143 [AUQ98527.1]
  PhaeoP88_02460 [AUQ99815.1]
  PhaeoP88_01239 [AUQ98620.1]
  PhaeoP88_03690 [AUR01006.1]
  PhaeoP88_03541 [AUR00858.1]
  PhaeoP88_02306 [AUQ99662.1]
CE4
  PhaeoP88_00548 [AUQ97945.1]
CE9
  PhaeoP88_02830 (Naga_2) [AUR00173.1]
  PhaeoP88_02178 (Naga_1) [AUQ99539.1]
CE11
  PhaeoP88_01017 (LpxC) [AUQ98401.1]
CBM50
  PhaeoP88_00035 [AUQ97453.1]
  PhaeoP88_00034 [AUQ97452.1]
  PhaeoP88_01925 [AUQ99295.1]
CBM50+CBM50
  PhaeoP88_01123 [AUQ98507.1]